A KEGG organism pathway
Organism: Ethanoligenens harbinense (Prokaryotes > Bacteria > Clostridia > Ethanoligenens)
The steps and any description are KEGG's general ones. This genome's genes are matched to them by orthology.

## Reaction sequence 1 (genes listed for only part of it)
1) L-Glutamate => 4-Aminobutanoate. L-Glutamate <=> 4-Aminobutanoate + CO2 (R00261, EC 4.1.1.15). Catalysed by glutamate decarboxylase: Ethha_0732.
2) 4-Aminobutanoate <=> Succinate semialdehyde. 4-Aminobutanoate + 2-Oxoglutarate <=> Succinate semialdehyde + L-Glutamate (R01648, EC 2.6.1.19). Catalysed by 4-aminobutyrate aminotransferase / (S)-3-amino-2-methylpropionate transaminase / 5-aminovalerate transaminase: Ethha_0579, Ethha_2250.
3) Succinate semialdehyde => Succinate. Reaction R00713 or R00714. No gene is listed for this step.

## Further reactions
- Acetone <=> Propan-2-ol. Acetone + NADPH + H+ <=> Propan-2-ol + NADP+ (R01550, EC 1.1.1.80). Catalysed by isopropanol dehydrogenase (NADP+): Ethha_2217.
- Pyruvate => Acetyl-CoA. Acetyl-CoA + Formate <=> CoA + Pyruvate (R00212, EC 2.3.1.54). Catalysed by formate C-acetyltransferase: Ethha_1657.
- Pyruvate => (S)-2-Acetolactate. (S)-2-Acetolactate + CO2 <=> 2 Pyruvate (R00226, EC 2.2.1.6). Catalysed by acetolactate synthase I/II/III large subunit: Ethha_0181, Ethha_0929; acetolactate synthase I/III small subunit: Ethha_0182.
- Diacetyl => (S)-Acetoin. Diacetyl + NADH + H+ <=> (S)-Acetoin + NAD+ (R09078, EC 1.1.1.304). Catalysed by meso-butanediol dehydrogenase / (S,S)-butanediol dehydrogenase / diacetyl reductase: Ethha_0544.
- (S)-Acetoin <=> (S,S)-Butane-2,3-diol. (S,S)-Butane-2,3-diol + NAD+ <=> (S)-Acetoin + NADH + H+ (R03707, EC 1.1.1.76). Catalysed by meso-butanediol dehydrogenase / (S,S)-butanediol dehydrogenase / diacetyl reductase: Ethha_0544.
- Pyruvate => Acetyl-CoA. 2 Reduced ferredoxin + Acetyl-CoA + CO2 + 2 H+ <=> 2 Oxidized ferredoxin + Pyruvate + CoA (R01196, EC 1.2.7.1, 1.2.7.11). Catalysed by 2-oxoglutarate/2-oxoacid ferredoxin oxidoreductase subunit alpha: Ethha_0233; 2-oxoglutarate/2-oxoacid ferredoxin oxidoreductase subunit beta: Ethha_0232; pyruvate-ferredoxin/flavodoxin oxidoreductase: Ethha_2733.
- Butanal => Butanoyl-CoA. Butanal + CoA + NAD+ <=> Butanoyl-CoA + NADH + H+ (R01172, EC 1.2.1.10). Catalysed by acetaldehyde dehydrogenase / alcohol dehydrogenase: Ethha_1385.
- Crotonoyl-CoA => Butanoyl-CoA. Butanoyl-CoA + NAD+ <=> Crotonoyl-CoA + NADH + H+ (R01171, EC 1.3.1.44). Catalysed by enoyl-[acyl-carrier protein] reductase / trans-2-enoyl-CoA reductase (NAD+): Ethha_1578.
- (S)-3-Hydroxybutanoyl-CoA <=> Acetoacetyl-CoA. (S)-3-Hydroxybutanoyl-CoA + NADP+ <=> Acetoacetyl-CoA + NADPH + H+ (R01976, EC 1.1.1.157). Catalysed by 3-hydroxybutyryl-CoA dehydrogenase: Ethha_0260.
- meso-2,3-Butanediol <=> (R)-Acetoin. meso-2,3-Butanediol + NAD+ <=> (R)-Acetoin + NADH + H+ (R10505, EC 1.1.1.-). Catalysed by meso-butanediol dehydrogenase / (S,S)-butanediol dehydrogenase / diacetyl reductase: Ethha_0544.

## Compounds on the reference map, across all species
Pyruvate; Acetyl-CoA; L-Glutamate; 2-Oxoglutarate; Succinate; Succinyl-CoA; Fumarate; Methanol; Butanoyl-CoA; Acetoacetate; Acetone; Succinate semialdehyde; Butanoic acid; Acetoacetyl-CoA; 4-Aminobutanoate; (S)-3-Hydroxy-3-methylglutaryl-CoA; (R)-Malate; Diacetyl; (R)-Acetoin; Crotonoyl-CoA; 4-Hydroxybutanoic acid; (R)-3-Hydroxybutanoate; (S)-3-Hydroxybutanoyl-CoA; Maleic acid; Butanal; (S)-Acetoin; Propan-2-ol; Vinylacetyl-CoA; Glutaconyl-1-CoA; Butanoylphosphate; 2-Hydroxyglutarate; (R,R)-Butane-2,3-diol; (S,S)-Butane-2,3-diol; 2-Hydroxyglutaryl-CoA; (R)-3-Hydroxybutanoyl-CoA; (R)-3-((R)-3-Hydroxybutanoyloxy)butanoate; (S)-2-Acetolactate; 1-Butanol; Poly-beta-hydroxybutyrate; 3-Butynoate; 3-Butyn-1-al; 3-Butyn-1-ol; 4-Hydroxybutyryl-CoA; Methyl acetate; meso-2,3-Butanediol; Propane; Butane

Name of this pathway: Butanoate metabolism - Ethanoligenens harbinense
KEGG pathway eha00650
Class: Metabolism > Carbohydrate metabolism

## Related pathways
- Glycolysis / Gluconeogenesis; Citrate cycle (TCA cycle); Alanine, aspartate and glutamate metabolism; Arginine and proline metabolism; Pyruvate metabolism; Vitamin B6 metabolism
